L-proline degradation into L-glutamate in Pusillimonas noertemannii

Class: Amino-acid degradation. Proteins placed by automatic annotation (unreviewed entries).

Sub-pathway: L-glutamate from L-proline
Step 2 of 2: L-glutamate gamma-semialdehyde dehydrogenase (EC 1.2.1.88); proline dehydrogenase (EC 1.5.5.2). Genes: C7440_1889 (A0A2U1CN02)
  L-glutamate 5-semialdehyde + NAD(+) + H2O = L-glutamate + NADH + 2 H(+) [RHEA:30235]
  L-proline + a quinone = (S)-1-pyrroline-5-carboxylate + a quinol + H(+) [RHEA:23784]
